Organism: Rhizobacter gummiphilus. Proteins placed by automatic annotation (unreviewed entries).

Sub-pathway: (S)-3-hydroxy-3-methylglutaryl-CoA from (R)-mevalonate
Step 1 of 1: hydroxymethylglutaryl-CoA reductase (EC 1.1.1.88). Genes: A4W93_17485 (A0A1W6LBD5)
  (R)-mevalonate + 2 NAD(+) + CoA = (3S)-3-hydroxy-3-methylglutaryl-CoA + 2 NADH + 2 H(+) [RHEA:14833]

Pathway: (R)-mevalonate degradation (metabolic intermediate metabolism) in Rhizobacter gummiphilus.
